# Csa09g083920 targets

Organism: Camelina sativa
Source: PlantRegMap
Method: promoter motif matches that lie in conserved elements or pass the FunTFBS conservation filter

Targets with a functional binding site (FunTFBS) (219):
Csa18g010370, Csa16g008830, Csa19g023230, Csa11g084540, Csa20g070150, Csa13g048180, Csa19g018670, Csa20g006420, Csa09g085400, Csa04g011120, Csa14g011460, GAUT9, Csa17g025580, Csa08g007730, Csa17g019320, Csa10g016400, Csa07g023790, Csa04g052080, Csa15g019930, Csa05g014440, Csa02g071830, Csa06g047840, Csa16g043870, Csa12g008610, Csa20g009020,
Csa13g001030, Csa15g011260, Csa04g057800, Csa19g024060, Csa06g006800, Csa09g086020, Csa13g018550, Csa07g052250, Csa20g067430, Csa03g059600, Csa02g037780, Csa07g012010, Csa07g015350, Csa09g087180, Csa05g003820, Csa13g011780, Csa12g016090, Csa10g006050, Csa08g053100, Csa15g055470, Csa06g049040, Csa13g007080, Csa16g043420, Csa08g063200, Csa04g051190,
Csa11g082050, Csa19g018680, Csa09g058780, Csa19g024500, Csa04g039660, Csa08g012470, Csa05g085750, Csa13g021400, Csa17g026020, Csa06g023930, Csa12g033930, Csa11g013590, Csa11g010950, Csa11g009040, Csa20g006980, Csa15g017400, Csa14g066260, Csa06g005460, Csa05g012500, Csa14g067570, Csa06g048350, CSI1, Csa07g046810, Csa16g024080, Csa08g059360,
Csa01g032490, Csa11g005680, Csa11g104570, Csa18g040780, Csa03g058540, Csa04g042840, Csa08g059920, Csa02g049150, Csa03g032580, Csa04g054600, Csa05g007220, Csa04g057320, Csa02g074880, Csa05g025610, Csa11g011820, Csa11g024090, Csa05g024290, Csa06g042810, Csa18g031850, Csa08g063400, Csa16g044200, Csa17g092660, Csa03g029820, Csa15g023550, Csa14g037070,
Csa15g016110, Csa14g009480, Csa15g052840, Csa18g039650, Csa12g025490, Csa06g033590, Csa04g035970, Csa13g021540, Csa07g007070, Csa05g094920, Csa01g017980, Csa20g015290, Csa06g008830, Csa09g062040, Csa05g009280, Csa18g028830, Csa12g009740, Csa04g013660, Csa14g032090, Csa16g002110, Csa19g013270, Csa05g015110, Csa11g017880, Csa07g045770, Csa11g034310,
Csa08g011010, Csa19g002890, Csa07g065990, Csa05g002650, Csa06g051850, Csa06g053030, Csa20g011820, Csa04g060440, Csa13g056220, Csa17g090530, Csa06g024820, Csa19g029140, Csa14g061890, Csa13g054660, Csa06g015540, Csa08g010740, Csa14g014530, Csa03g037510, Csa13g008730, Csa14g049450, Csa01g015620, Csa10g003910, Csa02g005770, Csa06g028080, Csa18g016340,
Csa16g044650, Csa14g001780, Csa15g023160, Csa14g032080, Csa07g004750, Csa01g024210, Csa13g034950, Csa08g011170, Csa07g045760, Csa20g017480, Csa19g039390, Csa11g034740, Csa13g055900, Csa13g001160, Csa11g006850, Csa12g042260, Csa07g052980, Csa09g086770, Csa11g089450, Csa03g026240, Csa08g055420, Csa16g028980, Csa04g063380, Csa01g043980, Csa02g074870,
Csa02g004520, Csa18g028820, Csa11g012340, Csa03g032570, Csa17g013580, Csa01g031450, Csa11g080040, Csa15g082730, Csa11g103050, Csa11g058830, Csa04g044290, Csa01g019800, Csa06g031100, Csa10g011480, Csa19g009850, Csa14g037080, Csa02g002270, Csa11g083620, Csa07g050700, Csa13g008410, Csa17g099130, Csa11g069690, Csa09g084810, Csa07g002090, Csa06g040320,
Csa07g010060, Csa06g041150, Csa05g007690, Csa17g007260, Csa08g051940, Csa19g048380, Csa16g042270, Csa10g008270, Csa18g039640, Csa15g001560, Csa13g007150, Csa02g064320, Csa11g100270, Csa14g059880, Csa04g062890, Csa17g055600, Csa12g079390, Csa18g030930, Csa09g011660
